L-leucine biosynthesis in Crystallibacter crystallopoietes

Class: Amino-acid biosynthesis. Proteins placed by automatic annotation (unreviewed entries).

Sub-pathway: L-leucine from 3-methyl-2-oxobutanoate
Step 1 of 4: 2-isopropylmalate synthase (EC 2.3.3.13). Genes: leuA (SAMN04489742_4088, A0A1H1GHJ3)
  3-methyl-2-oxobutanoate + acetyl-CoA + H2O = (2S)-2-isopropylmalate + CoA + H(+) [RHEA:21524]
Step 2 of 4: 3-isopropylmalate dehydratase (EC 4.2.1.33). Genes: leuC (SAMN04489742_3820, A0A1H1G3D9), leuD (SAMN04489742_3821, A0A1H1G3S1), leuC (SAMN04489742_4655, A0A1H1I0H5), leuD (SAMN04489742_4881, A0A1H1I0I3)
  (2R,3S)-3-isopropylmalate = (2S)-2-isopropylmalate [RHEA:32287]
Step 3 of 4: 3-isopropylmalate dehydrogenase (EC 1.1.1.85). Genes: leuB (SAMN04489742_3805, A0A1H1G2T2), leuB (SAMN04489742_4656, A0A1H1HTZ3)
  (2R,3S)-3-isopropylmalate + NAD(+) = 4-methyl-2-oxopentanoate + CO2 + NADH [RHEA:32271]
Step 4 of 4: branched-chain-amino-acid transaminase (EC 2.6.1.42). Genes: SAMN04489742_3806 (A0A1H1G2S0)
  L-leucine + 2-oxoglutarate = 4-methyl-2-oxopentanoate + L-glutamate [RHEA:18321]
  L-valine + 2-oxoglutarate = 3-methyl-2-oxobutanoate + L-glutamate [RHEA:24813]
  L-isoleucine + 2-oxoglutarate = (S)-3-methyl-2-oxopentanoate + L-glutamate [RHEA:24801]
Step 4 of 4: branched-chain-amino-acid transaminase (EC 2.6.1.42). Genes: ilvE (SAMN04489742_2120, A0A1H1CXR8)
  L-valine + 2-oxoglutarate = 3-methyl-2-oxobutanoate + L-glutamate [RHEA:24813]
  L-leucine + 2-oxoglutarate = 4-methyl-2-oxopentanoate + L-glutamate [RHEA:18321]
  L-isoleucine + 2-oxoglutarate = (S)-3-methyl-2-oxopentanoate + L-glutamate [RHEA:24801]
